One subsystem of EMBL GEMs Glutamicibacter mysorens NBRC 103060, a genome-scale metabolic model of Glutamicibacter mysorens NBRC 103060: 4 reactions and 1 gene.
The model file names no subsystems; reactions are grouped by the subsystem or pathway that their identifiers have in BiGG, VMH, KEGG or MetaCyc, so a group may be only a fragment of its pathway.

1. 3 Hydroxyacyl ACPCoA Transacylase
   (R)-3-Hydroxydodecanoyl-[acyl-carrier protein] + Coenzyme A ⇌ Acyl carrier protein + (R)-3-Hydroxydodecanoyl-CoA  (cytosol)

2. 3 Hydroxyacyl ACPCoA Transacylase
   (R)-3-Hydroxytetradecanoyl-[acyl-carrier protein] + Coenzyme A ⇌ Acyl carrier protein + (R)-3-hydroxytetradecanoyl-coa  (cytosol)

3. 3R  3 Hydroxyacyl CoANADP oxidoreductase, EC 1.1.1.36
   3-Oxotetradecanoyl-CoA + H+ + Nicotinamide adenine dinucleotide phosphate - reduced ⇌ Nicotinamide adenine dinucleotide phosphate + (R)-3-hydroxytetradecanoyl-coa  (cytosol)
   Genes: WP_066142324.1

4. R  Hydroxyacyl CoANADP oxidoreductase
   3-Oxododecanoyl-CoA + H+ + Nicotinamide adenine dinucleotide phosphate - reduced ⇌ Nicotinamide adenine dinucleotide phosphate + (R)-3-Hydroxydodecanoyl-CoA  (cytosol)
   Genes: WP_066142324.1

Subsystem: PHAs Metabolism